Coenzyme metabolism > NAD/NADP biosynthesis > NAD synthase
Micromonas commoda, MapMan bin assignment (PLAZA 5.0)

Identifier: 7.9.4
Parent bin: Coenzyme metabolism > NAD/NADP biosynthesis

Genes assigned to this bin (2):
- MCO09G101
- MCO17G006
